Histidine biosynthesis in Marinitoga piezophila KA3

Genome GCF_000255135.1 (Thermotogota); 2 of 11 orthologous groups present.

- PrsA, Phosphoribosylpyrophosphate synthetase (COG0462; EC 2.7.6.1): MARPI_RS08720 (WP_014297227.1, 318 aa)
- HisB1/GmhB, Histidinol phosphatase, HAD superfamily (COG0241; EC 3.1.3.15): MARPI_RS10950 (WP_014296709.1, 393 aa)
Not found in this genome: HisG (COG0040), HisI2 (COG0140), HisI1 (COG0139), HisA (COG0106), HisF (COG0107), HisH (COG0118), HisB2 (COG0131), HIS2 (COG1387), HisD (COG0141)
